Organism: Elaeis guineensis
Source: MapMan bin assignment (PLAZA 5.0)

Chitin receptor protein kinase (2):
p5.00_sc00014_p0157, p5.00_sc00191_p0008

MapMan bin: External stimuli response > pathogen > pattern-triggered immunity (PTI) network > fungal elicitor response
Identifier: 26.9.1.2
Parent bin: External stimuli response > pathogen > pattern-triggered immunity (PTI) network
Child terms with annotated genes: External stimuli response > pathogen > pattern-triggered immunity (PTI) network > fungal elicitor response > chitin receptor protein kinase (CEBiP) (2)
